Organism: Ictidomys tridecemlineatus
Source: Rat Genome Database Pathway Ontology annotations
Evidence codes: ISO sequence orthology

Genes annotated directly (6):
- LOC101965641 (retinal-specific phospholipid-transporting ATPase ABCA4): ISO PMID:20212494
- Lrat (lecithin retinol acyltransferase): ISO PMID:20212494
- Rbp3 (retinol binding protein 3): ISO PMID:20212494
- Rdh12 (retinol dehydrogenase 12): ISO PMID:20212494
- Rlbp1 (retinaldehyde binding protein 1): ISO PMID:20212494
- Rpe65 (retinoid isomerohydrolase RPE65): ISO PMID:20212494

Pathway: altered retinoid cycle metabolic pathway
Alteration in the retinoid cycle, or the visual cycle, have been associated with retinitis pigmentosa and a few other forms of photoreceptor degeneration.
Identifier: PW:0001498
Parent terms: is a retinoid cycle metabolic pathway; is a altered retinoid metabolic pathway
